Pathway: Valine, leucine and isoleucine degradation - Eumetopias jubatus (Steller sea lion)
KEGG pathway eju00280
Organism: Eumetopias jubatus (Steller sea lion) (Eukaryotes > Animals > Mammals > Carnivora)
Derived from the reference map by orthology, which does not show that the pathway is active here.
Class: Metabolism > Amino acid metabolism

Leucine degradation, leucine => acetoacetate + acetyl-CoA (module M00036, complete in this genome)
Step 1: L-Leucine <=> 4-Methyl-2-oxopentanoate. L-Leucine + 2-Oxoglutarate <=> 4-Methyl-2-oxopentanoate + L-Glutamate (R01090, EC 2.6.1.42). Catalysed by branched-chain amino acid aminotransferase: BCAT2 (114199652), BCAT1 (114216653).
Step 2: 4-Methyl-2-oxopentanoate + Enzyme N6-(lipoyl)lysine => [Dihydrolipoyllysine-residue (2-methylpropanoyl)transferase] S-(3-methylbutanoyl)dihydrolipoyllysine. 4-Methyl-2-oxopentanoate + Thiamin diphosphate <=> 3-Methyl-1-hydroxybutyl-ThPP + CO2 (R07601, EC 1.2.4.4). Catalysed by 2-oxoisovalerate dehydrogenase E1 component subunit alpha: BCKDHA (114202542); 2-oxoisovalerate dehydrogenase E1 component subunit beta: BCKDHB (114213057). Then: 3-Methyl-1-hydroxybutyl-ThPP + Enzyme N6-(lipoyl)lysine <=> [Dihydrolipoyllysine-residue (2-methylpropanoyl)transferase] S-(3-methylbutanoyl)dihydrolipoyllysine + Thiamin diphosphate (R07602, EC 1.2.4.4). Catalysed by 2-oxoisovalerate dehydrogenase E1 component subunit alpha: BCKDHA; 2-oxoisovalerate dehydrogenase E1 component subunit beta: BCKDHB.
Step 3: [Dihydrolipoyllysine-residue (2-methylpropanoyl)transferase] S-(3-methylbutanoyl)dihydrolipoyllysine => 3-Methylbutanoyl-CoA + Enzyme N6-(dihydrolipoyl)lysine. 3-Methylbutanoyl-CoA + Enzyme N6-(dihydrolipoyl)lysine <=> CoA + [Dihydrolipoyllysine-residue (2-methylpropanoyl)transferase] S-(3-methylbutanoyl)dihydrolipoyllysine (R04097, EC 2.3.1.168). Catalysed by 2-oxoisovalerate dehydrogenase E2 component (dihydrolipoyl transacylase): DBT (114207878).
Step 4: Enzyme N6-(dihydrolipoyl)lysine => Enzyme N6-(lipoyl)lysine. Enzyme N6-(dihydrolipoyl)lysine + NAD+ <=> Enzyme N6-(lipoyl)lysine + NADH + H+ (R07618, EC 1.8.1.4). Catalysed by dihydrolipoyl dehydrogenase: DLD (114201700).
Step 5: From the product of step 3: 3-Methylbutanoyl-CoA => 3-Methylcrotonyl-CoA. 3-Methylbutanoyl-CoA + FAD <=> 3-Methylcrotonyl-CoA + FADH2 (R04095, EC 1.3.8.4, 1.3.8.7). Catalysed by acyl-CoA dehydrogenase: ACADM (114208424); isovaleryl-CoA dehydrogenase: IVD (114221408).
Step 6: 3-Methylcrotonyl-CoA => 3-Methylglutaconyl-CoA. ATP + 3-Methylcrotonyl-CoA + HCO3- <=> ADP + Orthophosphate + 3-Methylglutaconyl-CoA (R04138, EC 6.4.1.4). Catalysed by 3-methylcrotonyl-CoA carboxylase alpha subunit: MCCC1 (114207060); 3-methylcrotonyl-CoA carboxylase beta subunit: MCCC2 (114198265).
Step 7: 3-Methylglutaconyl-CoA <=> (S)-3-Hydroxy-3-methylglutaryl-CoA. (S)-3-Hydroxy-3-methylglutaryl-CoA <=> 3-Methylglutaconyl-CoA + H2O (R02085, EC 4.2.1.18). Catalysed by methylglutaconyl-CoA hydratase: AUH (114219767).
Step 8: (S)-3-Hydroxy-3-methylglutaryl-CoA => Acetoacetate. (S)-3-Hydroxy-3-methylglutaryl-CoA <=> Acetyl-CoA + Acetoacetate (R01360, EC 4.1.3.4). Catalysed by hydroxymethylglutaryl-CoA lyase: HMGCLL1 (114204645), HMGCL (114217134).

Propanoyl-CoA metabolism, propanoyl-CoA => succinyl-CoA (module M00741, complete in this genome)
Step 1: Propanoyl-CoA => (S)-Methylmalonyl-CoA. ATP + Propanoyl-CoA + HCO3- <=> ADP + Orthophosphate + (S)-Methylmalonyl-CoA (R01859, EC 6.4.1.3). Catalysed by propionyl-CoA carboxylase alpha subunit: PCCA (114215829); propionyl-CoA carboxylase beta subunit: PCCB (114205676).
Step 2: (S)-Methylmalonyl-CoA <=> (R)-Methylmalonyl-CoA. (R)-Methylmalonyl-CoA <=> (S)-Methylmalonyl-CoA (R02765, EC 5.1.99.1). Catalysed by methylmalonyl-CoA/ethylmalonyl-CoA epimerase: MCEE (114223846).
Step 3: (R)-Methylmalonyl-CoA <=> Succinyl-CoA (R00833, EC 5.4.99.2). Catalysed by methylmalonyl-CoA mutase: MMUT (114204540).

Further reactions
  3-Methyl-2-oxobutanoic acid + Thiamin diphosphate => 2-Methyl-1-hydroxypropyl-ThPP. 3-Methyl-2-oxobutanoic acid + Thiamin diphosphate <=> 2-Methyl-1-hydroxypropyl-ThPP + CO2 (R07599, EC 1.2.4.4). Catalysed by 2-oxoisovalerate dehydrogenase E1 component subunit alpha: BCKDHA; 2-oxoisovalerate dehydrogenase E1 component subunit beta: BCKDHB.
  2-Methyl-1-hydroxypropyl-ThPP + Enzyme N6-(lipoyl)lysine <=> [Dihydrolipoyllysine-residue (2-methylpropanoyl)transferase] S-(2-methylpropanoyl)dihydrolipoyllysine + Thiamin diphosphate (R07600, EC 1.2.4.4). Catalysed by 2-oxoisovalerate dehydrogenase E1 component subunit alpha: BCKDHA; 2-oxoisovalerate dehydrogenase E1 component subunit beta: BCKDHB.
  (S)-3-Methyl-2-oxopentanoic acid + Thiamin diphosphate => 2-Methyl-1-hydroxybutyl-ThPP. (S)-3-Methyl-2-oxopentanoic acid + Thiamin diphosphate <=> 2-Methyl-1-hydroxybutyl-ThPP + CO2 (R07603, EC 1.2.4.4). Catalysed by 2-oxoisovalerate dehydrogenase E1 component subunit alpha: BCKDHA; 2-oxoisovalerate dehydrogenase E1 component subunit beta: BCKDHB.
  Enzyme N6-(lipoyl)lysine + 2-Methyl-1-hydroxybutyl-ThPP => [Dihydrolipoyllysine-residue (2-methylpropanoyl)transferase] S-(2-methylbutanoyl)dihydrolipoyllysine + Thiamin diphosphate. 2-Methyl-1-hydroxybutyl-ThPP + Enzyme N6-(lipoyl)lysine <=> [Dihydrolipoyllysine-residue (2-methylpropanoyl)transferase] S-(2-methylbutanoyl)dihydrolipoyllysine + Thiamin diphosphate (R07604, EC 1.2.4.4). Catalysed by 2-oxoisovalerate dehydrogenase E1 component subunit alpha: BCKDHA; 2-oxoisovalerate dehydrogenase E1 component subunit beta: BCKDHB.
  [Dihydrolipoyllysine-residue (2-methylpropanoyl)transferase] S-(2-methylbutanoyl)dihydrolipoyllysine => (S)-2-Methylbutanoyl-CoA + Enzyme N6-(dihydrolipoyl)lysine. (S)-2-Methylbutanoyl-CoA + Enzyme N6-(dihydrolipoyl)lysine <=> CoA + [Dihydrolipoyllysine-residue (2-methylpropanoyl)transferase] S-(2-methylbutanoyl)dihydrolipoyllysine (R03174, EC 2.3.1.168). Catalysed by 2-oxoisovalerate dehydrogenase E2 component (dihydrolipoyl transacylase): DBT.
  (S)-2-Methylbutanoyl-CoA => 2-Methylbut-2-enoyl-CoA. (S)-2-Methylbutanoyl-CoA + Acceptor <=> 2-Methylbut-2-enoyl-CoA + Reduced acceptor (R03172, EC 1.3.8.1, 1.3.8.5, 1.3.8.7). Catalysed by butyryl-CoA dehydrogenase: ACADS (114219174); acyl-CoA dehydrogenase: ACADM; short-chain 2-methylacyl-CoA dehydrogenase: ACADSB (114221858).
  2-Methylbut-2-enoyl-CoA => (2S,3S)-3-Hydroxy-2-methylbutanoyl-CoA. (2S,3S)-3-Hydroxy-2-methylbutanoyl-CoA <=> 2-Methylbut-2-enoyl-CoA + H2O (R04204, EC 4.2.1.17). Catalysed by enoyl-CoA hydratase: ECHS1 (114221837); enoyl-CoA hydratase / 3-hydroxyacyl-CoA dehydrogenase / 3,2-trans-enoyl-CoA isomerase: EHHADH (114207180); enoyl-CoA hydratase / long-chain 3-hydroxyacyl-CoA dehydrogenase: HADHA (114205821).
  (2S,3S)-3-Hydroxy-2-methylbutanoyl-CoA <=> 2-Methylacetoacetyl-CoA. (2S,3S)-3-Hydroxy-2-methylbutanoyl-CoA + NAD+ <=> 2-Methylacetoacetyl-CoA + NADH + H+ (R04203, EC 1.1.1.178, 1.1.1.35). Catalysed by 3-hydroxyacyl-CoA dehydrogenase: HADH (114222683); enoyl-CoA hydratase / 3-hydroxyacyl-CoA dehydrogenase / 3,2-trans-enoyl-CoA isomerase: EHHADH; 3-hydroxyacyl-CoA dehydrogenase / 3-hydroxy-2-methylbutyryl-CoA dehydrogenase: HSD17B10 (114200638).
  2-Methylacetoacetyl-CoA => Propanoyl-CoA + Acetyl-CoA. Propanoyl-CoA + Acetyl-CoA <=> CoA + 2-Methylacetoacetyl-CoA (R00927, EC 2.3.1.16). Catalysed by acetyl-CoA acyltransferase 2: ACAA2 (114205018); acetyl-CoA acyltransferase: HADHB (114205822); acetyl-CoA acyltransferase 1: ACAA1 (114212363).
  Acetyl-CoA <=> Acetoacetyl-CoA. 2 Acetyl-CoA <=> CoA + Acetoacetyl-CoA (R00238, EC 2.3.1.16, 2.3.1.9). Catalysed by acetyl-CoA C-acetyltransferase: ACAT2 (114209259), ACAT1 (114211295); acetyl-CoA acyltransferase 2: ACAA2; acetyl-CoA acyltransferase: HADHB; acetyl-CoA acyltransferase 1: ACAA1.
  Acetyl-CoA + Acetoacetyl-CoA => (S)-3-Hydroxy-3-methylglutaryl-CoA. (S)-3-Hydroxy-3-methylglutaryl-CoA + CoA <=> Acetyl-CoA + H2O + Acetoacetyl-CoA (R01978, EC 2.3.3.10). Catalysed by hydroxymethylglutaryl-CoA synthase: HMGCS1 (114204795), HMGCS2 (114207937).
  [Dihydrolipoyllysine-residue (2-methylpropanoyl)transferase] S-(2-methylpropanoyl)dihydrolipoyllysine => 2-Methylpropanoyl-CoA + Enzyme N6-(dihydrolipoyl)lysine. 2-Methylpropanoyl-CoA + Enzyme N6-(dihydrolipoyl)lysine <=> CoA + [Dihydrolipoyllysine-residue (2-methylpropanoyl)transferase] S-(2-methylpropanoyl)dihydrolipoyllysine (R02662, EC 2.3.1.168). Catalysed by 2-oxoisovalerate dehydrogenase E2 component (dihydrolipoyl transacylase): DBT.
  2-Methylpropanoyl-CoA => 2-Methylprop-2-enoyl-CoA. 2-Methylpropanoyl-CoA + Acceptor <=> 2-Methylprop-2-enoyl-CoA + Reduced acceptor (R02661, EC 1.3.8.1, 1.3.8.5, 1.3.8.7, 1.3.99.-). Catalysed by butyryl-CoA dehydrogenase: ACADS; acyl-CoA dehydrogenase: ACADM; short-chain 2-methylacyl-CoA dehydrogenase: ACADSB; isobutyryl-CoA dehydrogenase: ACAD8 (114222305).
  2-Methylprop-2-enoyl-CoA => (S)-3-Hydroxyisobutyryl-CoA. 2-Methylprop-2-enoyl-CoA + H2O <=> (S)-3-Hydroxyisobutyryl-CoA (R04224, EC 4.2.1.17). Catalysed by enoyl-CoA hydratase: ECHS1; enoyl-CoA hydratase / 3-hydroxyacyl-CoA dehydrogenase / 3,2-trans-enoyl-CoA isomerase: EHHADH; enoyl-CoA hydratase / long-chain 3-hydroxyacyl-CoA dehydrogenase: HADHA.
  (S)-3-Hydroxyisobutyryl-CoA => (S)-3-Hydroxyisobutyrate. (S)-3-Hydroxyisobutyryl-CoA + H2O <=> CoA + (S)-3-Hydroxyisobutyrate (R05064, EC 3.1.2.4). Catalysed by 3-hydroxyisobutyryl-CoA hydrolase: HIBCH (114223587).
  (S)-3-Hydroxyisobutyrate <=> (S)-Methylmalonate semialdehyde. (S)-3-Hydroxyisobutyrate + NAD+ <=> (S)-Methylmalonate semialdehyde + NADH + H+ (R05066, EC 1.1.1.31). Catalysed by 3-hydroxyisobutyrate dehydrogenase: 114199393, HIBADH (114221241).
  (S)-Methylmalonate semialdehyde => Methylmalonate. (S)-Methylmalonate semialdehyde + NAD+ + H2O <=> Methylmalonate + NADH + H+ (R03869, EC 1.2.1.3). Catalysed by aldehyde dehydrogenase (NAD+): ALDH3A2 (114198199), ALDH16A1 (114199647), ALDH1B1 (114213574), 114217289, 114218492, 114219023, ALDH2 (114219083), 114224513; aldehyde dehydrogenase family 9 member A1: ALDH9A1 (114210485); aldehyde dehydrogenase family 7 member A1: ALDH7A1 (114209580).
  Methylmalonate => (R)-Methylmalonyl-CoA. Methylmalonate + CoA + ATP <=> (R)-Methylmalonyl-CoA + AMP + Diphosphate (R03383, EC 6.2.1.-). Catalysed by malonyl-CoA/methylmalonyl-CoA synthetase: ACSF3 (114201587).
  (S)-Methylmalonate semialdehyde => Methylmalonate. Methylmalonate + Hydrogen peroxide <=> (S)-Methylmalonate semialdehyde + Oxygen + H2O (R03871, EC 1.2.3.1). Catalysed by aldehyde oxidase: AOX1 (114222997), 114225005, 114225222.
  3-Methylcrotonyl-CoA <=> 3-Hydroxyisovaleryl-CoA. 3-Hydroxyisovaleryl-CoA <=> 3-Methylcrotonyl-CoA + H2O (R04137, EC 4.2.1.17). Catalysed by enoyl-CoA hydratase: ECHS1; enoyl-CoA hydratase / 3-hydroxyacyl-CoA dehydrogenase / 3,2-trans-enoyl-CoA isomerase: EHHADH; enoyl-CoA hydratase / long-chain 3-hydroxyacyl-CoA dehydrogenase: HADHA.
  Acetoacetate <=> Acetoacetyl-CoA. Succinyl-CoA + Acetoacetate <=> Succinate + Acetoacetyl-CoA (R00410, EC 2.8.3.5). Catalysed by 3-oxoacid CoA-transferase: OXCT1 (114204780).
  Acetoacetate => Acetoacetyl-CoA. ATP + Acetoacetate + CoA <=> AMP + Diphosphate + Acetoacetyl-CoA (R01357, EC 6.2.1.16). Catalysed by acetoacetyl-CoA synthetase: AACS (114197826).
  L-Valine <=> 3-Methyl-2-oxobutanoic acid. L-Valine + 2-Oxoglutarate <=> 3-Methyl-2-oxobutanoic acid + L-Glutamate (R01214, EC 2.6.1.42). Catalysed by branched-chain amino acid aminotransferase: BCAT2, BCAT1.
  (R)-3-Amino-2-methylpropanoate <=> 2-Methyl-3-oxopropanoate. (R)-3-Amino-2-methylpropanoate + Pyruvate <=> 2-Methyl-3-oxopropanoate + L-Alanine (R02050, EC 2.6.1.40). Catalysed by alanine-glyoxylate transaminase / (R)-3-amino-2-methylpropionate-pyruvate transaminase: AGXT2 (114204858).
  2-Methyl-3-oxopropanoate => Propanoyl-CoA. 2-Methyl-3-oxopropanoate + CoA + NAD+ <=> Propanoyl-CoA + CO2 + NADH + H+ (R00922, EC 1.2.1.27). Catalysed by malonate-semialdehyde dehydrogenase (acetylating) / methylmalonate-semialdehyde dehydrogenase: ALDH6A1 (114206707).
  L-Isoleucine => (S)-3-Methyl-2-oxopentanoic acid. L-Isoleucine + H2O + Oxygen <=> (S)-3-Methyl-2-oxopentanoic acid + Ammonia + Hydrogen peroxide (R02197, EC 1.4.3.2). Catalysed by L-amino-acid oxidase: IL4I1 (114199615), 114224205.
  L-Isoleucine <=> (S)-3-Methyl-2-oxopentanoic acid. L-Isoleucine + 2-Oxoglutarate <=> (S)-3-Methyl-2-oxopentanoic acid + L-Glutamate (R02199, EC 2.6.1.42). Catalysed by branched-chain amino acid aminotransferase: BCAT2, BCAT1.
  L-3-Aminoisobutanoate <=> (S)-Methylmalonate semialdehyde. L-3-Aminoisobutanoate + 2-Oxoglutarate <=> (S)-Methylmalonate semialdehyde + L-Glutamate (R04188, EC 2.6.1.22). Catalysed by 4-aminobutyrate aminotransferase / (S)-3-amino-2-methylpropionate transaminase: ABAT (114219935).

Modules complete in this genome
  Leucine degradation, leucine => acetoacetate + acetyl-CoA (M00036)
  Propanoyl-CoA metabolism, propanoyl-CoA => succinyl-CoA (M00741)
